One subsystem of AGORA2 Bacteroides uniformis ERR2221138, a genome-scale metabolic model of Bacteroides uniformis ERR2221138, version 2.01: 16 reactions and 18 genes.

1. 5-deoxyadenosine nuclosidase
   5-Deoxyadenosine + H2O => 5-deoxyribose + Adenine  (cytosol)

2. acetylglutamate kinase, EC 2.7.2.8
   N-acetyl-L-glutamate(2-) + ATP => N-acetyl-L-gamma-glutamyl phosphate(3-) + ADP  (cytosol)
   Genes: ERR2221138.contigs.RAST.CDS.2451

3. N-acetylornithine carbamoyltransferase, EC 2.1.3.9
   N(2)-acetyl-L-ornithine + Carbamoyl phosphate => N-Acetyl-L-citrulline + phosphate  (cytosol)
   Genes: ERR2221138.contigs.RAST.CDS.2132

4. acetylornithine transaminase, EC 2.6.1.11
   N(2)-acetyl-L-ornithine + 2-Oxoglutarate <=> 2-acetamido-5-oxopentanoate + L-glutamate  (cytosol)
   Genes: ERR2221138.contigs.RAST.CDS.2100

5. glutamate 5-kinase, EC 2.7.2.11
   ATP + L-glutamate => ADP + L-Glutamate 5-phosphate  (cytosol)
   Genes: ERR2221138.contigs.RAST.CDS.2130

6. Glutamate-5-semialdehyde dehydrogenase, reversible, EC 1.2.1.41
   L-Glutamate 5-phosphate + H+ + NADPH <=> L-Glutamate 5-semialdehyde + NADP+ + phosphate  (cytosol)
   Genes: ERR2221138.contigs.RAST.CDS.2131

7. Adenosylmethionine Decarboxylase, EC 4.1.1.50
   S-Adenosyl-L-methionine + H+ => S-Adenosylmethioninamine + CO2  (cytosol)
   Genes: ERR2221138.contigs.RAST.CDS.3667

8. arginine decarboxylase, EC 4.1.1.19
   L-arginine + H+ => agmatinium(2+) + CO2  (cytosol)
   Genes: ERR2221138.contigs.RAST.CDS.2452

9. Agmantine deiminase, EC 3.5.3.12
   agmatinium(2+) + H2O => N-Carbamoylputrescine + Ammonium  (cytosol)
   Genes: ERR2221138.contigs.RAST.CDS.3085

10. L-Erythro-4-Hydroxyglutamate:2-Oxoglutarate Aminotransferase, EC 2.6.1.1
   2-Oxoglutarate + erythro-4-hydroxy-L-glutamate(1-) => 4-hydroxy-2-oxoglutarate(2-) + L-glutamate  (cytosol)
   Genes: ERR2221138.contigs.RAST.CDS.1341 or ERR2221138.contigs.RAST.CDS.3309 or ERR2221138.contigs.RAST.CDS.1722 or ERR2221138.contigs.RAST.CDS.2007 or ERR2221138.contigs.RAST.CDS.663

11. 2-dehydro-3-deoxy-phosphogluconate aldolase, EC 4.1.2.14
   4-hydroxy-2-oxoglutarate(2-) <=> glyoxylate + Pyruvate  (cytosol)
   Genes: ERR2221138.contigs.RAST.CDS.306 and ERR2221138.contigs.RAST.CDS.306

12. methylthioadenosine nucleosidase, EC 3.2.2.16
   5-Methylthioadenosine + H2O => 5-Methylthio-D-ribose + Adenine  (cytosol)
   Genes: (ERR2221138.contigs.RAST.CDS.1946 or ERR2221138.contigs.RAST.CDS.882) and (ERR2221138.contigs.RAST.CDS.1946 or ERR2221138.contigs.RAST.CDS.882)

13. L-ProlineNADP+ 5-oxidoreductase, EC 1.5.1.2
   NADP+ + L-proline <=> 1-Pyrroline-5-carboxylate + 2 H+ + NADPH  (cytosol)
   Genes: ERR2221138.contigs.RAST.CDS.2101

14. L-ProlineNAD+ 5-Oxidoreductase, EC 1.5.1.2, 1.5.99.8
   NAD+ + L-proline => 1-Pyrroline-5-carboxylate + 2 H+ + NADH  (cytosol)
   Genes: ERR2221138.contigs.RAST.CDS.2101

15. Spermidine acetyltransferase, EC 2.3.1.57
   Acetyl-CoA + Spermidine => N(1)-acetylspermidinium(2+) + CoA + H+  (cytosol)
   Genes: ERR2221138.contigs.RAST.CDS.1345

16. Spermidine acetyltransferase (N8), EC 2.3.1.57, 2.6.1.29
   Acetyl-CoA + Spermidine => CoA + H+ + N(8)-acetylspermidinium(2+)  (cytosol)
   Genes: ERR2221138.contigs.RAST.CDS.1345

Genes: ERR2221138.contigs.RAST.CDS.2451, ERR2221138.contigs.RAST.CDS.2132, ERR2221138.contigs.RAST.CDS.2100, ERR2221138.contigs.RAST.CDS.3667, ERR2221138.contigs.RAST.CDS.3085, ERR2221138.contigs.RAST.CDS.2452, ERR2221138.contigs.RAST.CDS.306, ERR2221138.contigs.RAST.CDS.1341, ERR2221138.contigs.RAST.CDS.3309, ERR2221138.contigs.RAST.CDS.1722, ERR2221138.contigs.RAST.CDS.2007, ERR2221138.contigs.RAST.CDS.663, ERR2221138.contigs.RAST.CDS.2131, ERR2221138.contigs.RAST.CDS.2130, ERR2221138.contigs.RAST.CDS.1946, ERR2221138.contigs.RAST.CDS.882, ERR2221138.contigs.RAST.CDS.2101, ERR2221138.contigs.RAST.CDS.1345

Subsystem: Arginine and proline metabolism